Regulon: LOC104213178 targets
Species: Nicotiana sylvestris
Database: PlantRegMap

Genes with the motif in their promoter (869):
atpH, LOC104209970, LOC104209974, LOC104209999, LOC104210099, LOC104210112, LOC104210122, LOC104210143, LOC104210169, LOC104210206, LOC104210237, LOC104210363, LOC104210410, LOC104210449, LOC104210582, LOC104210824, LOC104210841, LOC104210891, LOC104210944, LOC104210971, LOC104210974, LOC104211036, LOC104211049, LOC104211109, LOC104211120,
LOC104211232, LOC104211297, LOC104211335, LOC104211344, LOC104211463, LOC104211476, LOC104211483, LOC104211660, LOC104211710, LOC104211817, LOC104211833, LOC104211850, LOC104211924, LOC104211930, LOC104211954, LOC104211970, LOC104212031, LOC104212034, LOC104212122, LOC104212141, LOC104212157, LOC104212174, LOC104212195, LOC104212242, LOC104212335,
LOC104212359, LOC104212382, LOC104212414, LOC104212437, LOC104212451, LOC104212465, LOC104212543, LOC104212549, LOC104212564, LOC104212565, LOC104212582, LOC104212610, LOC104212691, LOC104212743, LOC104212774, LOC104212896, LOC104213032, LOC104213044, LOC104213085, LOC104213101, LOC104213129, LOC104213186, LOC104213387, LOC104213398, LOC104213458,
LOC104213484, LOC104213539, LOC104213547, LOC104213569, LOC104213579, LOC104213581, LOC104213642, LOC104213660, LOC104213691, LOC104213746, LOC104214023, LOC104214073, LOC104214103, LOC104214109, LOC104214135, LOC104214152, LOC104214191, LOC104214200, LOC104214217, LOC104214254, LOC104214299, LOC104214333, LOC104214444, LOC104214454, LOC104214529,
LOC104214574, LOC104214615, LOC104214616, LOC104214746, LOC104214758, LOC104214771, LOC104214842, LOC104214860, LOC104214872, LOC104214875, LOC104214877, LOC104214930, LOC104214975, LOC104215007, LOC104215086, LOC104215123, LOC104215186, LOC104215227, LOC104215281, LOC104215282, LOC104215383, LOC104215389, LOC104215396, LOC104215397, LOC104215402,
LOC104215409, LOC104215462, LOC104215464, LOC104215477, LOC104215525, LOC104215614, LOC104215692, LOC104215745, LOC104215842, LOC104215972, LOC104216013, LOC104216043, LOC104216054, LOC104216078, LOC104216123, LOC104216127, LOC104216161, LOC104216190, LOC104216200, LOC104216245, LOC104216254, LOC104216281, LOC104216295, LOC104216347, LOC104216414,
LOC104216453, LOC104216589, LOC104216658, LOC104216682, LOC104216698, LOC104216851, LOC104216888, LOC104216950, LOC104216984, LOC104217032, LOC104217203, LOC104217214, LOC104217249, LOC104217256, LOC104217476, LOC104217481, LOC104217483, LOC104217506, LOC104217523, LOC104217536, LOC104217578, LOC104217583, LOC104217596, LOC104217628, LOC104217678,
LOC104217688, LOC104217715, LOC104217727, LOC104217729, LOC104217763, LOC104217843, LOC104217874, LOC104217945, LOC104218052, LOC104218134, LOC104218194, LOC104218214, LOC104218405, LOC104218452, LOC104218459, LOC104218600, LOC104218726, LOC104218734, LOC104218792, LOC104218822, LOC104218897, LOC104218933, LOC104219009, LOC104219087, LOC104219127,
LOC104219202, LOC104219277, LOC104219406, LOC104219426, LOC104219433, LOC104219517, LOC104219559, LOC104219749, LOC104219852, LOC104219994, LOC104220012, LOC104220049, LOC104220054, LOC104220159, LOC104220191, LOC104220280, LOC104220313, LOC104220318, LOC104220319, LOC104220344, LOC104220349, LOC104220370, LOC104220400, LOC104220467, LOC104220479,
LOC104220579, LOC104220601, LOC104220642, LOC104220844, LOC104220848, LOC104220885, LOC104220888, LOC104220933, LOC104220948, LOC104220962, LOC104221045, LOC104221059, LOC104221085, LOC104221238, LOC104221263, LOC104221299, LOC104221451, LOC104221479, LOC104221480, LOC104221500, LOC104221512, LOC104221664, LOC104221742, LOC104221789, LOC104221839,
LOC104221847, LOC104221870, LOC104221912, LOC104222066, LOC104222091, LOC104222162, LOC104222181, LOC104222257, LOC104222285, LOC104222340, LOC104222373, LOC104222384, LOC104222458, LOC104222581, LOC104222645, LOC104222649, LOC104222741, LOC104222764, LOC104222775, LOC104222809, LOC104222878, LOC104222944, LOC104222946, LOC104222978, LOC104223020,
LOC104223045, LOC104223047, LOC104223057, LOC104223138, LOC104223168, LOC104223190, LOC104223193, LOC104223284, LOC104223367, LOC104223394, LOC104223472, LOC104223480, LOC104223481, LOC104223500, LOC104223628, LOC104223634, LOC104223712, LOC104223852, LOC104223863, LOC104223891, LOC104223927, LOC104223968, LOC104223977, LOC104224020, LOC104224053,
LOC104224087, LOC104224105, LOC104224200, LOC104224249, LOC104224343, LOC104224389, LOC104224575, LOC104224611, LOC104224679, LOC104224686, LOC104224713, LOC104224729, LOC104224734, LOC104224737, LOC104224742, LOC104224925, LOC104224958, LOC104224966, LOC104225008, LOC104225015, LOC104225023, LOC104225119, LOC104225137, LOC104225283, LOC104225308,
LOC104225339, LOC104225342, LOC104225370, LOC104225543, LOC104225600, LOC104225790, LOC104225791, LOC104225806, LOC104225862, LOC104225883, LOC104225919, LOC104225961, LOC104226012, LOC104226078, LOC104226104, LOC104226127, LOC104226178, LOC104226192, LOC104226221, LOC104226242, LOC104226255, LOC104226301, LOC104226370, LOC104226430, LOC104226651,
LOC104226658, LOC104226664, LOC104226674, LOC104226683, LOC104226782, LOC104226792, LOC104226795, LOC104226869, LOC104226887, LOC104226920, LOC104227117, LOC104227119, LOC104227130, LOC104227192, LOC104227261, LOC104227289, LOC104227328, LOC104227335, LOC104227341, LOC104227389, LOC104227413, LOC104227486, LOC104227584, LOC104227587, LOC104227630,
LOC104227752, LOC104227975, LOC104228030, LOC104228057, LOC104228095, LOC104228137, LOC104228181, LOC104228294, LOC104228418, LOC104228492, LOC104228548, LOC104228619, LOC104228620, LOC104228636, LOC104228637, LOC104228696, LOC104228712, LOC104228734, LOC104228771, LOC104228814, LOC104228857, LOC104228925, LOC104228945, LOC104228981, LOC104229114,
LOC104229149, LOC104229208, LOC104229214, LOC104229251, LOC104229269, LOC104229326, LOC104229345, LOC104229434, LOC104229460, LOC104229480, LOC104229505, LOC104229510, LOC104229549, LOC104229581, LOC104229588, LOC104229600, LOC104229739, LOC104229745, LOC104229766, LOC104230091, LOC104230203, LOC104230225, LOC104230266, LOC104230373, LOC104230400,
LOC104230431, LOC104230491, LOC104230501, LOC104230523, LOC104230524, LOC104230558, LOC104230569, LOC104230624, LOC104230689, LOC104230698, LOC104230747, LOC104230818, LOC104230885, LOC104230920, LOC104231010, LOC104231061, LOC104231070, LOC104231075, LOC104231081, LOC104231108, LOC104231138, LOC104231256, LOC104231277, LOC104231291, LOC104231365,
LOC104231372, LOC104231396, LOC104231414, LOC104231429, LOC104231504, LOC104231537, LOC104231586, LOC104231720, LOC104231751, LOC104231872, LOC104232002, LOC104232047, LOC104232107, LOC104232127, LOC104232224, LOC104232309, LOC104232355, LOC104232403, LOC104232450, LOC104232482, LOC104232498, LOC104232563, LOC104232719, LOC104232774, LOC104232825,
LOC104232833, LOC104232845, LOC104232945, LOC104232999, LOC104233025, LOC104233026, LOC104233063, LOC104233241, LOC104233263, LOC104233298, LOC104233351, LOC104233392, LOC104233398, LOC104233414, LOC104233418, LOC104233419, LOC104233462, LOC104233508, LOC104233551, LOC104233562, LOC104233570, LOC104233578, LOC104233873, LOC104233908, LOC104233929,
LOC104233965, LOC104233968, LOC104234002, LOC104234113, LOC104234122, LOC104234159, LOC104234173, LOC104234179, LOC104234260, LOC104234327, LOC104234343, LOC104234400, LOC104234445, LOC104234468, LOC104234551, LOC104234605, LOC104234706, LOC104234709, LOC104234776, LOC104234803, LOC104234814, LOC104234864, LOC104234902, LOC104234904, LOC104234933,
LOC104235021, LOC104235031, LOC104235035, LOC104235044, LOC104235050, LOC104235114, LOC104235117, LOC104235142, LOC104235177, LOC104235181, LOC104235314, LOC104235373, LOC104235431, LOC104235468, LOC104235496, LOC104235574, LOC104235621, LOC104235794, LOC104235836, LOC104235955, LOC104236081, LOC104236091, LOC104236101, LOC104236111, LOC104236158,
LOC104236254, LOC104236282, LOC104236366, LOC104236429, LOC104236526, LOC104236600, LOC104236631, LOC104236685, LOC104236692, LOC104236708, LOC104236718, LOC104236793, LOC104236876, LOC104236882, LOC104236912, LOC104236966, LOC104237001, LOC104237065, LOC104237078, LOC104237090, LOC104237096, LOC104237169, LOC104237326, LOC104237357, LOC104237429,
LOC104237472, LOC104237475, LOC104237558, LOC104237607, LOC104237658, LOC104237667, LOC104237698, LOC104237702, LOC104237729, LOC104237789, LOC104237815, LOC104237817, LOC104237834, LOC104237956, LOC104238026, LOC104238035, LOC104238049, LOC104238066, LOC104238100, LOC104238126, LOC104238139, LOC104238151, LOC104238161, LOC104238174, LOC104238206,
LOC104238251, LOC104238316, LOC104238322, LOC104238477, LOC104238701, LOC104238723, LOC104238732, LOC104238753, LOC104238838, LOC104238883, LOC104238904, LOC104238927, LOC104238937, LOC104238942, LOC104238991, LOC104238998, LOC104239006, LOC104239012, LOC104239054, LOC104239057, LOC104239058, LOC104239131, LOC104239212, LOC104239213, LOC104239225,
LOC104239231, LOC104239242, LOC104239252, LOC104239286, LOC104239311, LOC104239346, LOC104239361, LOC104239556, LOC104239557, LOC104239593, LOC104239622, LOC104239666, LOC104239709, LOC104239747, LOC104239753, LOC104239879, LOC104240204, LOC104240225, LOC104240239, LOC104240435, LOC104240471, LOC104240570, LOC104240589, LOC104240626, LOC104240660,
LOC104240669, LOC104240682, LOC104240823, LOC104240835, LOC104240880, LOC104240915, LOC104240962, LOC104240976, LOC104241024, LOC104241066, LOC104241147, LOC104241152, LOC104241187, LOC104241191, LOC104241223, LOC104241315, LOC104241393, LOC104241443, LOC104241478, LOC104241539, LOC104241543, LOC104241622, LOC104241632, LOC104241678, LOC104241701,
LOC104241762, LOC104241824, LOC104241866, LOC104241936, LOC104241937, LOC104242054, LOC104242141, LOC104242200, LOC104242222, LOC104242259, LOC104242293, LOC104242317, LOC104242367, LOC104242378, LOC104242404, LOC104242408, LOC104242423, LOC104242435, LOC104242616, LOC104242644, LOC104242653, LOC104242669, LOC104242683, LOC104242702, LOC104242715,
LOC104242733, LOC104242757, LOC104242853, LOC104242867, LOC104242989, LOC104243030, LOC104243056, LOC104243117, LOC104243118, LOC104243121, LOC104243162, LOC104243240, LOC104243256, LOC104243258, LOC104243300, LOC104243339, LOC104243388, LOC104243470, LOC104243473, LOC104243511, LOC104243549, LOC104243645, LOC104243665, LOC104243733, LOC104243745,
LOC104243767, LOC104243830, LOC104243831, LOC104243901, LOC104243902, LOC104243984, LOC104244014, LOC104244027, LOC104244058, LOC104244062, LOC104244116, LOC104244200, LOC104244266, LOC104244413, LOC104244456, LOC104244558, LOC104244559, LOC104244567, LOC104244569, LOC104244570, LOC104244619, LOC104244663, LOC104244873, LOC104244943, LOC104245043,
LOC104245104, LOC104245110, LOC104245164, LOC104245205, LOC104245209, LOC104245279, LOC104245348, LOC104245420, LOC104245421, LOC104245539, LOC104245590, LOC104245591, LOC104245611, LOC104245700, LOC104245738, LOC104245770, LOC104245860, LOC104245920, LOC104245924, LOC104246023, LOC104246043, LOC104246145, LOC104246148, LOC104246154, LOC104246299,
LOC104246388, LOC104246428, LOC104246432, LOC104246573, LOC104246595, LOC104246634, LOC104246670, LOC104246677, LOC104246723, LOC104246755, LOC104246759, LOC104246770, LOC104246818, LOC104246846, LOC104246865, LOC104246880, LOC104246881, LOC104246935, LOC104246968, LOC104246984, LOC104247002, LOC104247067, LOC104247091, LOC104247155, LOC104247212,
LOC104247252, LOC104247273, LOC104247397, LOC104247553, LOC104247618, LOC104247620, LOC104247637, LOC104247727, LOC104247781, LOC104247971, LOC104247985, LOC104248060, LOC104248161, LOC104248178, LOC104248187, LOC104248219, LOC104248282, LOC104248397, LOC104248420, LOC104248503, LOC104248508, LOC104248557, LOC104248589, LOC104248659, LOC104248715,
LOC104248752, LOC104248860, LOC104248861, LOC104249031, LOC104249086, LOC104249114, LOC104249187, LOC104249333, LOC104249359, LOC104249387, LOC104249406, LOC104249477, LOC104249491, LOC104249820, LOC104249871, LOC104249914, LOC104249916, LOC104249947, LOC104249984, LOC104250032, LOC104250045, LOC104250051, LOC104250071, LOC104250073, LOC104250115,
LOC104250144, LOC104250145, LOC104250152, LOC104250180, LOC104250185, NisyCp018, NisyCp031, TRNAD-GUC, TRNAE-UUC, TRNAI-AAU, TRNAI-UAU, TRNAL-UAA, TRNAM-CAU, TRNAN-GUU, TRNAP-CGG, TRNAR-UCU, TRNAT-UGU, trnR, trnT
